Organism: Juglans regia

Inferred computationally, by protein orthology, from the curated rice pathway; names of forms and residue numbers follow that pathway's proteins.

Steps (the source gives no order):

Reaction 1: PIN LIKES mediated auxin transport from endoplasmic reticulum to cytosol
Reaction: IAA [endoplasmic reticulum lumen] => IAA [cytosol]
Catalysed by: PILS homolog auxin transporter [endoplasmic reticulum membrane], auxin transmembrane transporter activity
Where:
  IAA = indole-3-acetic acid
  PILS homolog auxin transporter = any of Homologues of PILS1, Homologues of PILS2, LOC108987745, LOC109018409
  Homologues of PILS1 = any of LOC109007719, Jr11_00060, Jr11_00080, LOC108989567, Jr11_00050, LOC108989581, Jr08_10110, Jr11_00090
  Homologues of PILS2 = any of LOC108987958, LOC109007607, LOC109015114

Reaction 2: IAA transport from vacuolar lumen to cytoplasm: WAT1 mediated
Reaction: IAA [plant-type vacuole lumen] => IAA [cytosol]
Catalysed by: Homologues of WAT1 homolog [plant-type vacuole membrane], auxin transmembrane transporter activity
Where:
  Homologues of WAT1 homolog = any of LOC109008277, LOC108991375

Participating genes (15): Jr08_10110, Jr11_00050, Jr11_00060, Jr11_00080, Jr11_00090, LOC108987745, LOC108987958, LOC108989567, LOC108989581, LOC108991375, LOC109007607, LOC109007719, LOC109008277, LOC109015114, LOC109018409

Name of the pathway: Intracellular auxin transport
Plant Reactome R-JRE-8868949; GO: obsolete auxin homeostasis (GO:0010252)

Parent pathway: Auxin transport